LOC107433577 targets
Ziziphus jujuba, PlantRegMap

Product: transcription factor TCP13
Method: promoter scan with the factor's binding motif, no further support

Genes with the motif in their promoter (1004):
LOC107421488, LOC107428487, LOC107406961, TRNAG-CCC, LOC107406648, LOC107421664, LOC107415360, LOC107434231, LOC107435616, LOC107423861, LOC107416076, LOC107410417, LOC107410932, LOC107421266, LOC107430980, LOC107403254, LOC107428419, LOC107430066, LOC107417261, LOC107431537, LOC107420470, LOC107432368, LOC107403504, LOC107433843, LOC107433607,
LOC107408655, LOC107423800, LOC107432817, LOC107426387, LOC107412093, LOC107428504, LOC107426923, LOC107404556, LOC107409205, LOC107422939, LOC107408025, LOC107419615, LOC107407348, LOC107425803, LOC107420135, LOC107432351, LOC107422120, LOC107413050, LOC107430557, LOC107405876, LOC107406829, LOC107430338, LOC107423509, LOC107432404, LOC107428573,
LOC107420925, LOC107410448, LOC107423676, LOC107432041, LOC107424955, LOC107405481, LOC107425879, LOC107422790, LOC107425170, LOC107409248, LOC107420867, LOC107408061, LOC107411490, LOC107408013, LOC107428278, LOC107411727, LOC107421506, LOC107409027, LOC107421335, LOC107416079, LOC107409631, LOC107430324, LOC107417254, LOC107420778, LOC107427141,
LOC107432939, LOC107427603, LOC107432490, LOC107421718, LOC107419850, LOC107414125, TRNAV-CAC, LOC107429478, LOC107424913, LOC107413963, LOC107407982, LOC107428620, LOC107405184, LOC107414715, LOC107427265, LOC107422018, LOC107408753, LOC107427303, LOC107424482, LOC107414749, LOC107415534, LOC107428777, LOC107427053, LOC107406412, LOC107409165,
LOC107409259, LOC107429319, LOC107435604, LOC107408039, LOC107407690, LOC107432897, LOC107407038, LOC107408922, LOC107415005, LOC107412613, LOC107428796, LOC107419225, LOC107414216, LOC107414085, LOC107427981, LOC107435669, LOC107408812, LOC107433734, LOC107435417, LOC107431797, LOC107431498, LOC107404096, LOC107423573, LOC107406499, LOC107417469,
LOC107406652, LOC107410365, LOC107425377, LOC107424267, LOC107404620, LOC107422958, LOC107418220, LOC107409543, LOC107427325, LOC107412443, LOC107418310, LOC107423467, LOC107408204, LOC107424119, LOC107409421, LOC107408899, LOC107407943, LOC107432090, LOC107430975, LOC107412417, LOC107421071, LOC107415943, LOC107426426, LOC107408413, LOC107414743,
LOC107405905, LOC107432609, LOC107409646, LOC107428948, LOC107419917, LOC107424066, LOC107423108, LOC107429947, LOC107406798, LOC107405610, LOC107407495, LOC107410961, LOC107417790, LOC107418350, LOC107409870, LOC107414822, LOC107414798, LOC107411283, LOC107429711, LOC107415450, LOC107432352, LOC107424752, LOC107407095, LOC107428417, LOC107409597,
LOC107422896, LOC107420532, LOC107420277, LOC107431501, LOC107412522, LOC107423415, LOC107433163, LOC107429267, LOC107408225, LOC107413834, LOC107403811, LOC107424506, LOC107411011, LOC107423201, LOC107407622, LOC107418540, LOC107416692, LOC107406105, LOC107428131, LOC107415998, LOC107407547, LOC107418943, LOC107430272, LOC107429599, LOC107415497,
LOC107416648, LOC107430732, LOC107426575, LOC107431794, LOC107431345, LOC107409123, LOC107435832, LOC107406673, LOC107419377, LOC107409820, LOC107420755, LOC107433654, LOC107424589, LOC107420929, LOC107407436, LOC107409593, LOC107410143, LOC107404044, LOC107422448, LOC107429288, LOC107424683, LOC107421558, LOC107414241, LOC107423181, LOC107428719,
LOC107418841, LOC107409012, LOC107408879, LOC107431239, LOC107425261, LOC107429844, LOC107432632, LOC107432459, LOC107426841, LOC107430655, LOC107427519, LOC107413662, LOC107403964, LOC107420714, LOC107427818, LOC107413398, LOC107403627, LOC107429493, LOC107416394, LOC107407937, LOC107403436, LOC107408218, LOC107403681, LOC107416302, LOC107406005,
LOC107427167, LOC107403559, LOC107434883, LOC107403730, LOC107434927, LOC107410725, LOC107403774, LOC107422718, LOC107428776, LOC107418684, LOC107415179, LOC107435407, LOC107405351, LOC107403412, LOC107407528, LOC107428567, LOC107407824, LOC107426054, LOC107410241, LOC107404218, LOC107411562, LOC107405024, LOC107426269, LOC107403488, LOC107421652,
LOC107412549, LOC107428353, LOC107434956, LOC107424608, LOC107410993, LOC107428988, LOC107419982, LOC107407472, LOC107406514, LOC107419965, LOC107416967, LOC107421994, LOC107411235, LOC107413186, LOC107414510, LOC107423315, LOC107405791, LOC107404832, LOC107403657, LOC107434843, LOC107426838, LOC107433857, LOC107411441, LOC107427577, LOC107426814,
LOC107403264, LOC107405534, LOC107432263, LOC107431187, LOC107423518, LOC107431565, LOC107420896, LOC107421273, LOC107433867, LOC107434345, LOC107407353, LOC107419264, LOC107420684, LOC107410134, LOC107404519, LOC107406418, LOC107414690, LOC107431972, LOC107431323, LOC107422499, LOC107430020, LOC107408319, LOC107416231, LOC107415038, LOC107413038,
LOC107411330, LOC107404411, LOC107434923, LOC107424432, LOC107411104, LOC107428765, LOC107432303, LOC107425404, LOC107428065, LOC107424967, TRNAN-GUU, LOC107428393, LOC107407297, LOC107422498, LOC107424835, LOC107413126, LOC107414744, LOC107424870, LOC107403360, LOC107420520, LOC107407660, LOC107429214, LOC107433931, LOC107420258, LOC107410832,
LOC107411515, LOC107408055, LOC107407851, LOC107428959, LOC107411614, LOC107403905, LOC107432264, LOC107425825, LOC107428362, LOC107412439, LOC107426770, LOC107404048, LOC107433167, LOC107412885, LOC107423889, LOC107408113, LOC107428545, LOC107407856, LOC107409203, LOC107407823, LOC107420555, LOC107421688, LOC107429695, LOC107403596, LOC107428491,
LOC107431933, LOC107430309, LOC107419590, LOC107415761, LOC107408145, LOC107435869, LOC107424783, LOC107408101, LOC107405529, LOC107421465, LOC107435415, LOC107414034, LOC107432371, LOC107423514, LOC107421525, LOC107411580, LOC107420343, LOC107417487, LOC107432483, LOC107413799, LOC107407478, LOC107422172, LOC107413786, LOC107408877, LOC107412107,
LOC107419964, LOC107408579, LOC107409897, LOC107407414, LOC107434807, LOC107420254, LOC107428893, LOC107430690, LOC107407209, LOC107406661, LOC107407692, LOC107415319, LOC107409209, LOC107404204, LOC107430830, LOC107430121, LOC107426905, LOC107411818, LOC107416398, LOC107416729, LOC107406747, LOC107431866, LOC107418137, LOC107418291, LOC107407254,
LOC107408460, LOC107435965, LOC107415097, LOC107414551, LOC107408366, LOC107418379, LOC107404029, LOC107432766, LOC107426523, LOC107421160, LOC107421565, LOC107429660, LOC107407037, LOC107403561, LOC107419851, LOC107412561, LOC107419274, LOC107413945, LOC107430367, LOC107426185, LOC107435702, LOC107409887, LOC107428134, LOC107416419, LOC107403990,
LOC107433584, LOC107430541, LOC107435897, LOC107422548, LOC107418777, LOC107417542, LOC107403549, LOC107415735, LOC107407925, LOC107416297, LOC107427195, LOC107422915, LOC107419422, LOC107431854, LOC107429897, LOC107422797, LOC107423829, LOC107421668, LOC107405810, LOC107408854, LOC107431541, LOC107429422, LOC107412815, LOC107420436, LOC107432083,
LOC107418152, LOC107414765, LOC107411257, LOC107404165, LOC107430068, LOC107409204, LOC107404400, LOC107418233, LOC107411470, LOC107429330, LOC107433346, LOC107417472, LOC107413531, LOC107416279, LOC107424545, LOC107418019, LOC107418446, TRNAQ-CUG, LOC107426291, LOC107408580, LOC107406757, LOC107427043, LOC107416961, LOC107420257, LOC107407380,
LOC107407714, LOC107409256, LOC107432685, LOC107429752, LOC107427566, LOC107408289, LOC107407331, LOC107429333, LOC107430412, LOC107406624, LOC107431776, LOC107432372, LOC107415347, LOC107434734, LOC107405984, LOC107430836, LOC107415394, LOC107415047, LOC107414024, LOC107412891, LOC107434023, LOC107434329, LOC107430002, LOC107412828, LOC107422206,
LOC107420791, LOC107431867, LOC107435610, LOC107413516, LOC107435525, LOC107415259, LOC107403384, LOC107431475, LOC107408233, LOC107423482, LOC107420718, LOC107405093, LOC107408445, LOC107411043, LOC107430800, LOC107411041, LOC107411447, LOC107406903, LOC107413016, LOC107403286, LOC107431560, LOC107425153, LOC107404270, LOC107423223, LOC107429689,
LOC107423010, LOC107420010, LOC107419803, LOC107428068, LOC107433716, LOC107423402, LOC107414243, LOC107403688, LOC107405895, LOC107430901, LOC107407816, LOC107407597, LOC107434886, LOC107427518, LOC107423162, LOC107426632, LOC107415560, LOC107420575, LOC107429312, LOC107415193, LOC107414955, LOC107414174, LOC107424516, LOC107420123, LOC107407691,
LOC107428241, LOC107406100, LOC107406403, LOC107406657, LOC107421698, LOC107414664, LOC107408137, LOC107428909, LOC107424684, LOC107429279, LOC107418953, LOC107427104, LOC107407107, LOC107431393, LOC107435780, LOC107411553, LOC107433982, LOC107425940, LOC107411488, LOC107427100, LOC107420465, LOC107426969, LOC107408143, LOC107427904, LOC107433273,
LOC107405115, LOC107414614, LOC107408095, LOC107427586, LOC107427498, LOC107407102, LOC107434390, LOC107426690, LOC107410649, LOC107420166, LOC107434524, LOC107420053, LOC107421704, LOC107433171, LOC107407972, LOC107430699, LOC107416783, LOC107404826, LOC107413737, LOC107426744, LOC107425980, LOC107418868, LOC107414521, LOC107421480, LOC107429173,
LOC107427886, LOC107414023, LOC107412627, LOC107423043, LOC107407453, LOC107410763, LOC107407484, LOC107405586, LOC107423410, LOC107430630, LOC107404996, LOC107432833, LOC107407827, LOC107424378, LOC107422748, LOC107435300, LOC107416249, LOC107411741, LOC107409234, LOC107421394, LOC107408153, LOC107425039, LOC107417946, LOC107409800, LOC107409565,
LOC107422973, LOC107426914, LOC107409926, LOC107404038, LOC107405761, LOC107414871, LOC107422088, LOC107426020, LOC107418366, LOC107421372, LOC107410488, LOC107409856, LOC107404390, LOC107424508, LOC107434251, LOC107405578, LOC107435430, LOC107412792, LOC107434030, LOC107414247, LOC107417879, LOC107404567, LOC107429908, LOC107419649, LOC107430831,
LOC107410514, LOC107418442, LOC107425228, LOC107429292, LOC107427463, LOC107409647, LOC107425467, LOC107409035, LOC107426109, LOC107428507, LOC107408105, LOC107420813, LOC107411076, LOC107415197, LOC107430717, LOC107423870, LOC107415199, LOC107414045, LOC107415807, LOC107422202, LOC107403303, LOC107421215, LOC107403720, LOC107427624, LOC107433648,
LOC107416304, LOC107410321, LOC107424290, LOC107424995, LOC107426210, LOC107429775, LOC107409706, LOC107426330, LOC107408220, LOC107407833, LOC107408910, LOC107404336, LOC107405530, LOC107433115, LOC107406133, LOC107416907, LOC107420972, LOC107417651, LOC107434177, LOC107428731, LOC107420706, LOC107419121, LOC107430840, LOC107433569, LOC107430131,
LOC107417560, LOC107423848, LOC107432848, LOC107427561, LOC107434449, LOC107434636, LOC107420075, LOC107409804, LOC107407143, LOC107406655, LOC107406356, LOC107422556, LOC107435182, LOC107407983, LOC107433946, LOC107419500, LOC107412370, LOC107420997, LOC107426878, LOC107423009, LOC107408844, LOC107429490, LOC107422928, LOC107405367, LOC107425187,
LOC107432233, LOC107434086, LOC107426274, LOC107424997, LOC107431809, LOC107405576, LOC107408116, LOC107403463, LOC107420886, LOC107408850, LOC107427138, LOC107420188, LOC107431196, LOC107409166, LOC107421452, LOC107418357, LOC107408805, LOC107412780, LOC107428439, LOC107404837, LOC107430602, LOC107427284, LOC107428763, LOC107403380, LOC107414315,
LOC107431955, LOC107419178, LOC107416956, LOC107413279, LOC107427051, LOC107435197, LOC107412507, LOC107411810, LOC107420693, LOC107419733, LOC107408986, LOC107421127, LOC107424211, LOC107434835, LOC107425647, LOC107409809, LOC107412645, LOC107407546, LOC107414091, LOC107430431, LOC107427626, LOC107422105, LOC107432394, LOC107426303, LOC107426986,
LOC107407715, LOC107414550, LOC107411081, LOC107412800, LOC107408845, LOC107413195, LOC107426855, LOC107426278, LOC107405834, LOC107414020, LOC107406351, LOC107431086, LOC107406786, LOC107430539, LOC107406284, LOC107428531, LOC107407086, LOC107405279, LOC107412396, LOC107429293, LOC107403249, LOC107435567, LOC107410519, LOC107407259, LOC107419506,
LOC107415122, LOC107411699, LOC107429922, LOC107423372, LOC107434605, LOC107428505, LOC107406651, LOC107408027, LOC107426809, LOC107423041, LOC107427903, LOC107410486, LOC107408219, LOC107414470, LOC107407623, LOC107412520, LOC107407433, LOC107432152, LOC107434229, LOC107433003, LOC107425504, LOC107415018, LOC107417435, LOC107414655, LOC107407185,
LOC107422103, LOC107424569, LOC107429440, LOC107420463, LOC107406659, LOC107406302, LOC107415532, LOC107429257, LOC107408020, LOC107410004, LOC107433429, LOC107421181, LOC107412490, LOC107415674, LOC107424553, LOC107428219, LOC107419941, LOC107406584, LOC107408650, LOC107431953, LOC107406392, LOC107427381, LOC107422732, LOC107405252, LOC107433627,
LOC107434137, LOC107422392, LOC107430004, TRNAY-GUA, LOC107422029, LOC107420671, LOC107430423, LOC107407999, LOC107408880, LOC107414942, LOC107420274, LOC107418820, LOC107432297, LOC107404477, LOC107408996, LOC107419378, LOC107425752, LOC107411208, LOC107431090, LOC107433437, LOC107409175, LOC107414129, LOC107418973, LOC107431362, LOC107417142,
LOC107408135, LOC107409225, LOC107432825, LOC107428492, LOC107409189, LOC107431240, LOC107421670, LOC107419666, LOC107426687, LOC107405809, LOC107434639, LOC107432543, LOC107427150, LOC107431734, LOC107423224, LOC107422829, LOC107417641, LOC107405302, LOC107408155, LOC107430238, LOC107417456, LOC107418288, LOC107430957, LOC107434859, LOC107407680,
LOC107416137, LOC107427901, LOC107414095, LOC107421075, LOC107426332, LOC107407426, LOC107418791, LOC107413096, LOC107410430, LOC107428368, LOC107409950, LOC107423860, LOC107416422, LOC107431571, LOC107412307, LOC107417747, LOC107424538, LOC107426919, LOC107414084, LOC107434659, LOC107424052, LOC107419730, LOC107419751, LOC107420124, LOC107408170,
LOC107408016, LOC107430124, LOC107424863, LOC107434366, LOC107426104, LOC107413401, LOC107413666, LOC107412108, LOC107435213, LOC107408031, LOC107409228, LOC107408970, LOC107423660, LOC107411496, LOC107405352, LOC107410455, LOC107426629, LOC107407402, LOC107417326, LOC107429456, LOC107407932, LOC107426321, LOC107412693, LOC107414271, LOC107433689,
LOC107422003, LOC107425865, LOC107433344, LOC107423688, LOC107433911, LOC107430409, LOC107404258, LOC107422197, LOC107433492, LOC107408908, LOC107421144, LOC107412161, LOC107427025, LOC107420062, LOC107428949, LOC107410016, LOC107417613, LOC107411754, LOC107433491, LOC107409020, LOC107416170, LOC107420276, LOC107435386, LOC107427172, LOC107432091,
LOC107408885, LOC107424669, LOC107421644, LOC107430566
